One subsystem of EMBL GEMs Hymenobacter sedentarius DG5B, a genome-scale metabolic model of Hymenobacter sedentarius DG5B: 4 reactions and 2 genes.
The model file names no subsystems; reactions are grouped by the subsystem or pathway that their identifiers have in BiGG, VMH, KEGG or MetaCyc, so a group may be only a fragment of its pathway.

1. Nicotinamide ribonucleotide phosphohydrolase, EC 3.1.3.5
   H2O + NMN => Phosphate + N Ribosylnicotinamide C11H15N2O5  (cytosol)
   Genes: WP_068192700.1

2. Purine nucleoside phosphorylase, EC 2.4.2.1
   Phosphate + N Ribosylnicotinamide C11H15N2O5 <=> H+ + Nicotinamide + Alpha-D-Ribose 1-phosphate  (cytosol)
   Genes: WP_082685149.1

3. Nucleotide phosphatase, EC 2.4.2.1
   H+ + Nicotinate + Alpha-D-Ribose 1-phosphate => Phosphate + Nicotinate D-ribonucleoside  (cytosol)
   Genes: WP_082685149.1

4. Nicotinate D-ribonucleotide synthase (ATP), EC 2.7.1.173
   ATP + Nicotinate D-ribonucleoside => ADP + H+ + Nicotinate D-ribonucleotide  (cytosol)
   Genes: WP_068192700.1

Subsystem: NAD Metabolism